Organism: Solanum lycopersicum
Source: MapMan bin assignment (MapMan store resource 539)

Genes assigned to this bin (2):
- LOC101263451 (TATA box-binding protein-associated factor RNA polymerase I subunit B)
- LOC101254759 (TATA box-binding protein-associated factor RNA polymerase I subunit B)

MapMan bin: RNA biosynthesis > RNA polymerase I-dependent transcription > transcription initiation factor (CCG/MEE12)
Identifier: 15.2.3
Parent bin: RNA biosynthesis > RNA polymerase I-dependent transcription
